Organism: Carica papaya
Source: MapMan bin assignment (PLAZA 5.0)

Genes assigned to this bin (1):
- Cpa.g.sc86.2

MapMan bin: Protein translocation > endoplasmic reticulum > co-translational insertion system > SRP (signal recognition particle) complex > component SRP72
Identifier: 23.3.1.1.2
Parent bin: Protein translocation > endoplasmic reticulum > co-translational insertion system > SRP (signal recognition particle) complex
